MapMan bin: Cytoskeleton organisation > cytoskeleton-plasma membrane-cell wall interface > integrin-like protein (AT14a)
Species: Sequoiadendron giganteum
Database: MapMan bin assignment (PLAZA 5.0)
Identifier: 20.6.1
Parent bin: Cytoskeleton organisation > cytoskeleton-plasma membrane-cell wall interface

Genes assigned to this bin (1):
- SEGI_37129
